# L484_006704 targets

Organism: Morus notabilis
Source: PlantRegMap
Method: promoter scan with the factor's binding motif, no further support

Genes with the motif in their promoter (312):
L484_003728, L484_018586, L484_010593, L484_014127, L484_010696, L484_018933, L484_015682, L484_019787, L484_009789, L484_008645, L484_020069, L484_007606, L484_015558, L484_027081, L484_024926, L484_006212, L484_024319, L484_027981, L484_012102, L484_003880, L484_015800, L484_007783, L484_009829, L484_014549, L484_002750,
L484_024294, L484_026344, L484_026723, L484_009203, L484_006637, L484_020732, L484_008464, L484_025589, L484_017880, L484_025373, L484_013493, L484_005338, L484_006587, L484_020886, L484_019869, L484_017312, L484_012910, L484_020081, L484_027429, L484_010194, L484_027875, L484_023045, L484_003736, L484_007204, L484_007481,
L484_001300, L484_008953, L484_018865, L484_007458, L484_022786, L484_028067, L484_014282, L484_013210, L484_002428, L484_012005, L484_020328, L484_012382, L484_027990, L484_012101, L484_005080, L484_004755, L484_006997, L484_005517, L484_023738, L484_009201, L484_012319, L484_012837, L484_013813, L484_003124, L484_005951,
L484_015398, L484_023697, L484_012373, L484_012580, L484_003393, L484_015142, L484_015816, L484_015474, L484_011314, L484_015737, L484_022466, L484_022777, L484_027515, L484_018595, L484_003588, L484_001546, L484_024589, L484_024642, L484_017093, L484_012145, L484_024089, L484_025934, L484_023593, L484_014423, L484_012282,
L484_026558, L484_022606, L484_020485, L484_006953, L484_000238, L484_009296, L484_005759, L484_026019, L484_016205, L484_008516, L484_012091, L484_007376, L484_016340, L484_019560, L484_016917, L484_004159, L484_016504, L484_022653, L484_004945, L484_009642, L484_005740, L484_021027, L484_001416, L484_018861, L484_003766,
L484_017365, L484_017756, L484_006141, L484_016207, L484_010817, L484_017434, L484_024804, L484_024835, L484_004626, L484_026613, L484_019598, L484_015313, L484_009630, L484_018124, L484_012088, L484_013039, L484_011707, L484_009042, L484_003676, L484_010551, L484_004863, L484_009785, L484_002124, L484_001471, L484_017311,
L484_012657, L484_013597, L484_004434, L484_010828, L484_027264, L484_004745, L484_009143, L484_017360, L484_013879, L484_008925, L484_012531, L484_020610, L484_005987, L484_002539, L484_010004, L484_002852, L484_014657, L484_009072, L484_003924, L484_016214, L484_006844, L484_000064, L484_022785, L484_012322, L484_002085,
L484_002137, L484_000269, L484_010002, TMV, L484_001833, L484_010397, L484_007605, L484_009580, L484_015571, L484_023043, L484_001265, L484_012923, L484_003572, L484_000525, L484_027799, L484_009297, L484_012411, L484_028024, L484_002044, L484_020529, L484_018392, L484_025963, L484_021422, L484_018505, L484_023557,
L484_026935, L484_014561, L484_025913, L484_004133, L484_009703, L484_003025, L484_002976, L484_021407, L484_015803, L484_028072, L484_003784, L484_020990, L484_020616, L484_004694, L484_006315, L484_024541, L484_011128, L484_005409, L484_005649, L484_015801, L484_017594, L484_015629, L484_026987, L484_009160, L484_022210,
L484_022359, L484_026772, L484_005916, L484_024380, L484_019270, L484_019924, L484_027422, L484_000571, L484_011494, L484_027817, L484_006774, L484_000311, L484_021294, L484_028049, L484_024336, L484_017711, L484_023244, L484_019365, L484_002882, L484_025265, L484_010367, L484_011271, L484_020020, L484_019760, L484_017090,
L484_021593, L484_021983, L484_008067, L484_015138, L484_019481, L484_004541, L484_021079, L484_025407, L484_007966, L484_026807, L484_026974, L484_024784, L484_013764, L484_004034, L484_004746, L484_002792, L484_003376, L484_026713, L484_008377, L484_016111, L484_024584, L484_010952, L484_005237, L484_008823, L484_008856,
L484_010161, L484_010600, L484_010269, L484_019925, L484_026815, L484_016808, L484_008353, L484_000202, L484_018094, L484_025992, L484_011208, L484_017041, L484_001052, L484_006710, L484_005620, L484_014740, L484_015907, L484_027105, L484_023692, L484_013728, L484_000948, L484_015628, L484_023420, L484_011901, L484_012596,
L484_014666, L484_026986, L484_023947, L484_003669, L484_018953, L484_001978, L484_000822, G-type, L484_000173, L484_016505, L484_021762, L484_000665
